Gut microbiome atlas model msp_1838: Phosphonate and phosphinate metabolism
Organism: unclassified Fusobacterium (metagenomic species pangenome msp_1838)
3 reactions.
The model file names no subsystems; reactions are grouped by the subsystem or pathway that their identifiers have in BiGG, VMH, KEGG or MetaCyc, so a group may be only a fragment of its pathway.

1. (2-Aminoethyl)phosphonate:pyruvate aminotransferase (rxn02900), EC 2.6.1.37
   Pyruvate + Ciliatine ⇌ L-Alanine + Phosphonoacetaldehyde  (cytosol)

2. 2-Phosphonoacetaldehyde phosphonohydrolase (rxn00537), EC 3.11.1.1
   H2O + Phosphonoacetaldehyde → Phosphate + Acetaldehyde  (cytosol)

3. acetyl-CoA:demethylphosphinothricin N-acetyltransferase (rxn14043), EC 2.3.1.-, 2.3.1.183
   Acetyl-CoA + Demethylphosphinothricin ⇌ CoA + N-Adpt  (cytosol)